A KEGG organism pathway
Organism: Microbacterium hominis (Prokaryotes > Bacteria > Actinomycetota > Microbacterium)
The steps and any description are KEGG's general ones. This genome's genes are matched to them by orthology.
Only part of this genome's gene assignments is listed here.

Reactions:
Crotonoyl-CoA => (S)-3-Hydroxybutanoyl-CoA. (S)-3-Hydroxybutanoyl-CoA <=> Crotonoyl-CoA + H2O (R03026, EC 4.2.1.17). Catalysed by enoyl-CoA hydratase: CXR34_02625.
Benzamide => Benzoate. Benzamide + H2O <=> Benzoate + Ammonia (R05590, EC 3.5.1.4). Catalysed by amidase: CXR34_01295.
Gallate => (1E)-4-Oxobut-1-ene-1,2,4-tricarboxylate. Gallate + Oxygen <=> (1E)-4-Oxobut-1-ene-1,2,4-tricarboxylate (R09565, EC 1.13.11.57). Catalysed by gallate dioxygenase: ligA (CXR34_05670).

Name of this pathway: Aminobenzoate degradation - Microbacterium hominis
KEGG pathway mhos00627
Class: Metabolism > Xenobiotics biodegradation and metabolism
